Cytoskeleton organisation > microfilament network > actin-membrane compartment interaction > NET-type actin-membrane nexus protein families > actin-binding protein (NET2)
Ananas comosus, MapMan bin assignment (PLAZA 5.0)

Identifier: 20.2.5.1.2
Parent bin: Cytoskeleton organisation > microfilament network > actin-membrane compartment interaction > NET-type actin-membrane nexus protein families

Genes assigned to this bin (3):
- Aco017672
- LOC109708467 (protein NETWORKED 2D-like)
- LOC109727793 (protein NETWORKED 2A-like)
